Pathway: Sesquiterpenoid and triterpenoid biosynthesis - Streptomyces vinaceus
KEGG pathway svn00909
Organism: Streptomyces vinaceus (Prokaryotes > Bacteria > Actinomycetota > Streptomyces)
Genes are placed on KEGG's reference pathway by orthology. The organism may not use every step.
Class: Metabolism > Metabolism of terpenoids and polyketides

Sesquiterpenoids (C15 terpenoids) are a group of terpenoids consisting of three isoprene units. They are derive from farnesyl diphosphate (FPP) and can be cyclized to produce various skeletal structures. Sesquiterpenoid biosynthesis begins with the loss of diphosphate from FPP under the action of sesquiterpene synthesis enzymes, generating an allylic cation that is highly susceptible to intramolecular attacks. Cyclization of the farnesyl cation may take place onto either of the remaining double bonds with the result that 6-, 10-, or 11-membered rings may be formed. Many sesquiterpenoids have been isolated from plants, fungi, marine organisms, and Streptomyces species. This map shows a few examples of acyclic and cyclic sesquiterpenoids.

Reactions:
Squalene <=> Diploptene (R07322, EC 5.4.99.17). Catalysed by squalene-hopene/tetraprenyl-beta-curcumene cyclase: shc (CP980_05860).
Squalene => Diplopterol. Squalene + H2O <=> Diplopterol (R07323, EC 4.2.1.129). Catalysed by squalene-hopene/tetraprenyl-beta-curcumene cyclase: shc.
trans,trans-Farnesyl diphosphate => (1E,4S,5E,7R)-Germacra-1(10),5-dien-11-ol. trans,trans-Farnesyl diphosphate + H2O <=> (1E,4S,5E,7R)-Germacra-1(10),5-dien-11-ol + Diphosphate (R07647, EC 4.2.3.22). Catalysed by germacradienol/geosmin synthase: CP980_07125.
(1E,4S,5E,7R)-Germacra-1(10),5-dien-11-ol => Geosmin. (1E,4S,5E,7R)-Germacra-1(10),5-dien-11-ol + H2O <=> Geosmin + Acetone (R09487, EC 4.1.99.16). Catalysed by germacradienol/geosmin synthase: CP980_07125.
trans,trans-Farnesyl diphosphate => (-)-Germacrene D. trans,trans-Farnesyl diphosphate <=> (-)-Germacrene D + Diphosphate (R07648, EC 4.2.3.75). Catalysed by germacradienol/geosmin synthase: CP980_07125.
trans,trans-Farnesyl diphosphate => (+)-epi-Isozizaene. trans,trans-Farnesyl diphosphate <=> (+)-epi-Isozizaene + Diphosphate (R07830, EC 4.2.3.37). Catalysed by epi-isozizaene synthase: CP980_02640.
trans,trans-Farnesyl diphosphate => Avermitilol. trans,trans-Farnesyl diphosphate + H2O <=> Avermitilol + Diphosphate (R09896, EC 4.2.3.96). Catalysed by avermitilol synthase: CP980_01435.
